MapMan bin: Cell cycle organisation > organelle division > plastid division > plastid-nucleoid partitioning factor (YLMG1)
Species: Brassica oleracea
Database: MapMan bin assignment (PLAZA 5.0)
Identifier: 13.6.1.6
Parent bin: Cell cycle organisation > organelle division > plastid division

Genes assigned to this bin (5):
BolC1t05549H, BolC5t33217H, BolC7t44889H, BolC8t47525H, BolC8t47739H
